A KEGG organism pathway
Organism: Shewanella zhangzhouensis (Prokaryotes > Bacteria > other Gammaproteobacteria > Shewanella)
Genes are placed on KEGG's reference pathway by orthology. The organism may not use every step.

Reaction sequence 1
1. L-Glutamate => L-Glutamyl 5-phosphate. ATP + L-Glutamate <=> ADP + L-Glutamyl 5-phosphate (R00239, EC 2.7.2.11). Catalysed by glutamate 5-kinase: proB (K0H63_13965).
2. L-Glutamyl 5-phosphate => L-Glutamate 5-semialdehyde. L-Glutamate 5-semialdehyde + Orthophosphate + NADP+ <=> L-Glutamyl 5-phosphate + NADPH + H+ (R03313, EC 1.2.1.41). Catalysed by glutamate-5-semialdehyde dehydrogenase: K0H63_13960.
3. L-Glutamate 5-semialdehyde <=> (S)-1-Pyrroline-5-carboxylate. L-Glutamate 5-semialdehyde <=> (S)-1-Pyrroline-5-carboxylate + H2O (R03314). Non-enzymatic.
4. (S)-1-Pyrroline-5-carboxylate <=> L-Proline. L-Proline + NADP+ <=> (S)-1-Pyrroline-5-carboxylate + NADPH + H+ (R01251, EC 1.5.1.2). Catalysed by pyrroline-5-carboxylate reductase: proC (K0H63_13780).

Reaction sequence 2
1. L-Proline => (S)-1-Pyrroline-5-carboxylate. L-Proline + Quinone <=> (S)-1-Pyrroline-5-carboxylate + Hydroquinone (R01253, EC 1.5.5.2). Catalysed by RHH-type transcriptional regulator, proline utilization regulon repressor / proline dehydrogenase / delta 1-pyrroline-5-carboxylate dehydrogenase: putA (K0H63_14860).
2. (S)-1-Pyrroline-5-carboxylate <=> L-Glutamate 5-semialdehyde. L-Glutamate 5-semialdehyde <=> (S)-1-Pyrroline-5-carboxylate + H2O (R03314). Non-enzymatic.
3. L-Glutamate 5-semialdehyde => L-Glutamate. L-Glutamate 5-semialdehyde + NADP+ + H2O <=> L-Glutamate + NADPH + H+ (R13148, EC 1.2.1.88). Catalysed by RHH-type transcriptional regulator, proline utilization regulon repressor / proline dehydrogenase / delta 1-pyrroline-5-carboxylate dehydrogenase: putA.

Reaction sequence 3 (genes listed for only part of it)
1. L-Arginine => N2-Succinyl-L-arginine. Succinyl-CoA + L-Arginine <=> CoA + N2-Succinyl-L-arginine (R00832, EC 2.3.1.109). Catalysed by arginine N-succinyltransferase: astA (K0H63_08735), astA (K0H63_16500).
2. N2-Succinyl-L-arginine => N2-Succinyl-L-ornithine. N2-Succinyl-L-arginine + 2 H2O <=> N2-Succinyl-L-ornithine + CO2 + 2 Ammonia (R04189, EC 3.5.3.23). Catalysed by succinylarginine dihydrolase: astB (K0H63_07140).
3. N2-Succinyl-L-ornithine => N-Succinyl-L-glutamate 5-semialdehyde. Reaction R04217. No gene is listed for this step.
4. N-Succinyl-L-glutamate 5-semialdehyde => N-Succinyl-L-glutamate. N-Succinyl-L-glutamate 5-semialdehyde + NAD+ + H2O <=> N-Succinyl-L-glutamate + NADH + H+ (R05049, EC 1.2.1.71). Catalysed by succinylglutamic semialdehyde dehydrogenase: astD (K0H63_08730), astD (K0H63_16495).
5. N-Succinyl-L-glutamate => L-Glutamate. N-Succinyl-L-glutamate + H2O <=> L-Glutamate + Succinate (R00411, EC 3.5.1.96). Catalysed by succinylglutamate desuccinylase: astE (K0H63_09195).

Reaction sequence 4 (genes listed for only part of it)
1. L-Arginine => Agmatine. L-Arginine <=> Agmatine + CO2 (R00566, EC 4.1.1.19). Catalysed by arginine decarboxylase: speA (K0H63_11045).
2. Agmatine => Putrescine. Reaction R01157. No gene is listed for this step.
3. New starting compound: S-Adenosyl-L-methionine => S-Adenosylmethioninamine. S-Adenosyl-L-methionine + H+ <=> S-Adenosylmethioninamine + CO2 (R00178, EC 4.1.1.50). Catalysed by S-adenosylmethionine decarboxylase: K0H63_11040.
4. S-Adenosylmethioninamine + Putrescine => Spermidine. S-Adenosylmethioninamine + Putrescine <=> 5'-Methylthioadenosine + Spermidine (R01920, EC 2.5.1.16). Catalysed by spermidine synthase: speE (K0H63_11050), K0H63_14810.

Reaction sequence 5 (genes listed for only part of it)
1. Putrescine => gamma-L-Glutamylputrescine. Reaction R07414. No gene is listed for this step.
2. gamma-L-Glutamylputrescine => gamma-Glutamyl-gamma-aminobutyraldehyde. gamma-L-Glutamylputrescine + H2O + Oxygen <=> gamma-Glutamyl-gamma-aminobutyraldehyde + Ammonia + Hydrogen peroxide (R07415, EC 1.4.3.-). Catalysed by gamma-glutamylputrescine oxidase: K0H63_11615, K0H63_14665, K0H63_14710.
3. gamma-Glutamyl-gamma-aminobutyraldehyde => 4-(L-gamma-Glutamylamino)butanoate. gamma-Glutamyl-gamma-aminobutyraldehyde + NAD+ + H2O <=> 4-(L-gamma-Glutamylamino)butanoate + NADH + H+ (R07417, EC 1.2.1.99). Catalysed by 4-(gamma-glutamylamino)butanal dehydrogenase: K0H63_14715. Alternatively: gamma-Glutamyl-gamma-aminobutyraldehyde + NADP+ + H2O <=> 4-(L-gamma-Glutamylamino)butanoate + NADPH + H+ (R07418, EC 1.2.1.99). Catalysed by 4-(gamma-glutamylamino)butanal dehydrogenase: K0H63_14715.
4. 4-(L-gamma-Glutamylamino)butanoate => 4-Aminobutanoate. Reaction R07419. No gene is listed for this step.

Further reactions
* (S)-1-Pyrroline-5-carboxylate <=> L-Proline. L-Proline + NAD+ <=> (S)-1-Pyrroline-5-carboxylate + NADH + H+ (R01248, EC 1.5.1.2). Catalysed by pyrroline-5-carboxylate reductase: proC.
* L-Ornithine => Putrescine. L-Ornithine <=> Putrescine + CO2 (R00670, EC 4.1.1.17). Catalysed by ornithine decarboxylase: K0H63_02195, speF (K0H63_18250).
* 4-Guanidinobutanamide => 4-Guanidinobutanoate. 4-Guanidinobutanamide + H2O <=> 4-Guanidinobutanoate + Ammonia (R03180, EC 3.5.1.4). Catalysed by amidase: K0H63_13995.
* Agmatine => N-Carbamoylputrescine. Agmatine + H2O <=> N-Carbamoylputrescine + Ammonia (R01416, EC 3.5.3.12). Catalysed by agmatine deiminase: aguA (K0H63_13990).
* Putrescine => 4-Aminobutyraldehyde. Putrescine + Pyruvate <=> 4-Aminobutyraldehyde + L-Alanine (R08714, EC 2.6.1.113). Catalysed by putrescine---pyruvate transaminase: K0H63_14690.
* L-Glutamate 5-semialdehyde => L-Glutamate. L-Glutamate 5-semialdehyde + NAD+ + H2O <=> L-Glutamate + NADH + H+ (R00245, EC 1.2.1.88). Catalysed by RHH-type transcriptional regulator, proline utilization regulon repressor / proline dehydrogenase / delta 1-pyrroline-5-carboxylate dehydrogenase: putA.
* (S)-1-Pyrroline-5-carboxylate => L-Glutamate. (S)-1-Pyrroline-5-carboxylate + NAD+ + 2 H2O <=> L-Glutamate + NADH + H+ (R00707, EC 1.2.1.88). Catalysed by RHH-type transcriptional regulator, proline utilization regulon repressor / proline dehydrogenase / delta 1-pyrroline-5-carboxylate dehydrogenase: putA.
* L-1-Pyrroline-3-hydroxy-5-carboxylate => Hydroxyproline. Hydroxyproline + NAD+ <=> L-1-Pyrroline-3-hydroxy-5-carboxylate + NADH + H+ (R03291, EC 1.5.1.2). Catalysed by pyrroline-5-carboxylate reductase: proC.
* L-1-Pyrroline-3-hydroxy-5-carboxylate => Hydroxyproline. Hydroxyproline + NADP+ <=> L-1-Pyrroline-3-hydroxy-5-carboxylate + NADPH + H+ (R03293, EC 1.5.1.2). Catalysed by pyrroline-5-carboxylate reductase: proC.
* L-4-Hydroxyglutamate semialdehyde => L-erythro-4-Hydroxyglutamate. L-erythro-4-Hydroxyglutamate + NADH + H+ <=> L-4-Hydroxyglutamate semialdehyde + NAD+ + H2O (R05051, EC 1.2.1.88). Catalysed by RHH-type transcriptional regulator, proline utilization regulon repressor / proline dehydrogenase / delta 1-pyrroline-5-carboxylate dehydrogenase: putA.
* L-erythro-4-Hydroxyglutamate => (4R)-4-Hydroxy-2-oxoglutarate. L-erythro-4-Hydroxyglutamate + 2-Oxoglutarate <=> (4R)-4-Hydroxy-2-oxoglutarate + L-Glutamate (R05052, EC 2.6.1.1). Catalysed by aspartate aminotransferase: K0H63_09310.
* L-1-Pyrroline-3-hydroxy-5-carboxylate => L-erythro-4-Hydroxyglutamate. L-1-Pyrroline-3-hydroxy-5-carboxylate + NAD+ + 2 H2O <=> L-erythro-4-Hydroxyglutamate + NADH + H+ (R04444, EC 1.2.1.88). Catalysed by RHH-type transcriptional regulator, proline utilization regulon repressor / proline dehydrogenase / delta 1-pyrroline-5-carboxylate dehydrogenase: putA.
* L-1-Pyrroline-3-hydroxy-5-carboxylate => L-erythro-4-Hydroxyglutamate. L-1-Pyrroline-3-hydroxy-5-carboxylate + NADP+ + 2 H2O <=> L-erythro-4-Hydroxyglutamate + NADPH + H+ (R04445, EC 1.2.1.88). Catalysed by RHH-type transcriptional regulator, proline utilization regulon repressor / proline dehydrogenase / delta 1-pyrroline-5-carboxylate dehydrogenase: putA.
* L-Proline <=> D-Proline (R01255, EC 5.1.1.4). Catalysed by proline racemase: K0H63_08175.
* 1-Pyrroline-2-carboxylate => L-Proline. L-Proline + NAD+ <=> 1-Pyrroline-2-carboxylate + NADH + H+ (R01246, EC 1.5.1.49). Catalysed by 1-pyrroline-2-carboxylate reductase [NAD(P)H]: K0H63_14510.
* 1-Pyrroline-2-carboxylate => L-Proline. L-Proline + NADP+ <=> 1-Pyrroline-2-carboxylate + NADPH + H+ (R01249, EC 1.5.1.49). Catalysed by 1-pyrroline-2-carboxylate reductase [NAD(P)H]: K0H63_14510.
* Peptide => L-Proline. Peptide + H2O <=> L-Proline + Peptide (R00135, EC 3.4.11.5). Catalysed by proline iminopeptidase: K0H63_18615.

This pathway is Arginine and proline metabolism - Shewanella zhangzhouensis.
KEGG pathway szh00330
Class: Metabolism > Amino acid metabolism

Modules complete in this genome
* Proline biosynthesis, glutamate => proline (M00015)
* Proline degradation, proline => glutamate (M00970)
